Transport, Inner Membrane in Vibrio toranzoniae CECT 7225 (part 1 of 2)
Subsystem of EMBL GEMs Vibrio toranzoniae CECT 7225, a genome-scale metabolic model of Vibrio toranzoniae CECT 7225. It holds 175 reactions and 117 genes.
The model file names no subsystems; reactions are grouped by the subsystem or pathway that their identifiers have in BiGG, VMH, KEGG or MetaCyc, so a group may be only a fragment of its pathway.

reaction | equation | compartment | EC | gene rule | PMID
(S)-Propane-1,2-diol facilitated transport (periplasm) | (S)-Propane-1,2-diol [periplasm] <-> (S)-Propane-1,2-diol [cytosol] | several | - | OCU50_RS18850 [WP_060469222_1] | -
1,4-alpha-D-glucan transport via ABC system (periplasm) | ATP [cytosol] + H2O [cytosol] + 1,4-alpha-D-glucan [periplasm] -> 1,4-alpha-D-glucan [cytosol] + ADP [cytosol] + H+ [cytosol] + Phosphate [cytosol] | several | - | malG [WP_050632832_1] and malK [WP_060469297_1] and malE [WP_060469298_1] and malF [WP_060469299_1] | -
4 hydroxyphenylacetate transport in via proton symport periplasm | H+ [periplasm] + 4-Hydroxyphenylacetate [periplasm] -> H+ [cytosol] + 4-Hydroxyphenylacetate [cytosol] | several | - | phnR [WP_060469575_1] | -
4-hydroxy-L-threonine transport | H+ [periplasm] + 4-Hydroxy-L-threonine [periplasm] <-> 4-Hydroxy-L-threonine [cytosol] + H+ [cytosol] | several | - | - | -
Acetoacetate transport via proton symport  (periplasm) | Acetoacetate [periplasm] + H+ [periplasm] <-> Acetoacetate [cytosol] + H+ [cytosol] | several | - | - | -
Acetaldehyde reversible transport (periplasm) | Acetaldehyde [periplasm] <-> Acetaldehyde [cytosol] | several | - | none (spontaneous) | -
N-Acetyl-D-glucosamine transport via PEP:Pyr PTS  (periplasm) | Phosphoenolpyruvate [cytosol] + N-Acetyl-D-glucosamine [periplasm] -> N-Acetyl-D-glucosamine 6-phosphate [cytosol] + Pyruvate [cytosol] | several | - | (OCU50_RS03680 [WP_004734263_1] and crr [WP_004737851_1] and ptsG [WP_017054993_1]) or (OCU50_RS03680 [WP_004734263_1] and nagE [WP_060468262_1] and ptsI [WP_060468287_1]) or (OCU50_RS03680 [WP_004734263_1] and crr [WP_004737851_1] and ptsG [WP_017054993_1] and ptsI [WP_060468287_1]) | -
Pyruvate reversible transport via proton symport (periplasm) | H+ [periplasm] + Pyruvate [periplasm] <-> H+ [cytosol] + Pyruvate [cytosol] | several | - | OCU50_RS13370 [WP_060468783_1] | -
O-Acetyl-L-serine export via facilitated transport | O-Acetyl-L-serine [cytosol] -> O-Acetyl-L-serine [periplasm] | several | - | OCU50_RS01100 [WP_060467015_1] or OCU50_RS17320 [WP_060468963_1] or OCU50_RS19000 [WP_060469249_1] | -
Acetate reversible transport via proton symport (periplasm) | Acetate [periplasm] + H+ [periplasm] <-> Acetate [cytosol] + H+ [cytosol] | several | - | OCU50_RS13370 [WP_060468783_1] | -
Na+/Acetate symport (periplasm) | Acetate [periplasm] + Sodium [periplasm] <-> Acetate [cytosol] + Sodium [cytosol] | several | - | OCU50_RS13370 [WP_060468783_1] | -
Adenine transport via proton symport (reversible) (periplasm) | Adenine [periplasm] + H+ [periplasm] <-> Adenine [cytosol] + H+ [cytosol] | several | - | OCU50_RS03055 [WP_060468376_1] | -
D-alanyl-D-alanine (DalaDala) transport via ABC system (periplasm) | ATP [cytosol] + H2O [cytosol] + D-Alanyl-D-alanine [periplasm] -> ADP [cytosol] + D-Alanyl-D-alanine [cytosol] + H+ [cytosol] + Phosphate [cytosol] | several | - | (sapC [WP_017057092_1] and sapA [WP_060468011_1] and OCU50_RS08795 [WP_060468012_1] and OCU50_RS18340 [WP_060469138_1] and OCU50_RS18345 [WP_060469139_1]) or (OCU50_RS00230 [WP_060466869_1] and sapA [WP_060468011_1] and OCU50_RS08795 [WP_060468012_1] and OCU50_RS18340 [WP_060469138_1] and OCU50_RS18345 [WP_060469139_1]) | -
L-alanine transport in via sodium symport (periplasm) | L-Alanine [periplasm] + Sodium [periplasm] -> L-Alanine [cytosol] + Sodium [cytosol] | several | - | OCU50_RS02370 [WP_060467235_1] | -
Arbutin transport via PEP:Pyr PTS (periplasm) | Phosphoenolpyruvate [cytosol] + Arbutin [periplasm] -> Arbutin 6-phosphate [cytosol] + Pyruvate [cytosol] | several | - | - | -
Arsenite transporter via sodium antiport (periplasm) | Arsenite [cytosol] + Sodium [periplasm] -> Sodium [cytosol] + Arsenite [periplasm] | several | - | arsB [WP_060469225_1] | -
L-aspartate transport via ABC system (periplasm) | ATP [cytosol] + H2O [cytosol] + L-Aspartate [periplasm] -> ADP [cytosol] + L-Aspartate [cytosol] + H+ [cytosol] + Phosphate [cytosol] | several | 3.6.3.21 | OCU50_RS06185 [WP_046224342_1] and OCU50_RS06175 [WP_060467627_1] and OCU50_RS06180 [WP_060467628_1] and OCU50_RS06190 [WP_060467629_1] | -
L-asparate transport via proton symport (3 H) (periplasm) | L-Aspartate [periplasm] + 3 H+ [periplasm] -> L-Aspartate [cytosol] + 3 H+ [cytosol] | several | - | OCU50_RS17505 [WP_017054893_1] or OCU50_RS13310 [WP_060468777_1] | -
L-aspartate transport in via proton symport (periplasm) | L-Aspartate [periplasm] + H+ [periplasm] -> L-Aspartate [cytosol] + H+ [cytosol] | several | - | OCU50_RS14810 [WP_060466704_1] or WP_060467448.1 | -
Butanol transport via proton symport (periplasm) | H+ [periplasm] + Butanol [periplasm] <-> H+ [cytosol] + Butanol [cytosol] | several | - | - | -
Butyrate transport via proton symport, reversible (periplasm) | Butyrate (n-C4:0) [periplasm] + H+ [periplasm] <-> Butyrate (n-C4:0) [cytosol] + H+ [cytosol] | several | - | OCU50_RS13370 [WP_060468783_1] | -
Butyrate transport via sodium symport (periplasm) | Butyrate (n-C4:0) [periplasm] + Sodium [periplasm] -> Butyrate (n-C4:0) [cytosol] + Sodium [cytosol] | several | - | OCU50_RS13370 [WP_060468783_1] | -
Cellobiose transport via PEPPyr PTS | Phosphoenolpyruvate [cytosol] + Cellobiose [extracellular space] -> Pyruvate [cytosol] + 6pgg c [cytosol] | several | - | - | -
L-Cysteinylglycine (Cys-Gly) transport via ABC system (periplasm) | ATP [cytosol] + H2O [cytosol] + Cys-Gly [periplasm] -> ADP [cytosol] + Cys-Gly [cytosol] + H+ [cytosol] + Phosphate [cytosol] | several | - | (sapC [WP_017057092_1] and sapA [WP_060468011_1] and OCU50_RS08795 [WP_060468012_1] and OCU50_RS18340 [WP_060469138_1] and OCU50_RS18345 [WP_060469139_1]) or (OCU50_RS00230 [WP_060466869_1] and sapA [WP_060468011_1] and OCU50_RS08795 [WP_060468012_1] and OCU50_RS18340 [WP_060469138_1] and OCU50_RS18345 [WP_060469139_1]) | -
Choline transport via proton symport (periplasm) | Choline [periplasm] + H+ [periplasm] -> Choline [cytosol] + H+ [cytosol] | several | - | OCU50_RS05575 [WP_060467507_1] | -
Chitobiose transport via PEP:Pyr PTS (periplasm) | Phosphoenolpyruvate [cytosol] + N,N'-diacetylchitobiose [periplasm] -> Diacetylchitobiose-6-phosphate [cytosol] + Pyruvate [cytosol] | several | - | ptsI [WP_060468287_1] | -
CO2 transporter via diffusion (periplasm) | CO2 [periplasm] <-> CO2 [cytosol] | several | - | none (spontaneous) | -
L-carnitine transport via ABC system (periplasm) | ATP [cytosol] + H2O [cytosol] + L-Carnitine [periplasm] -> ADP [cytosol] + L-Carnitine [cytosol] + H+ [cytosol] + Phosphate [cytosol] | several | - | proX [WP_060467985_1] and proW [WP_060467986_1] and proV [WP_060467987_1] | -
L-carnitine outward transport (H+ antiport) | L-Carnitine [periplasm] + H+ [periplasm] <-> L-Carnitine [cytosol] + H+ [cytosol] | several | - | - | -
D-carnitine transport via ABC system (periplasm) | ATP [cytosol] + H2O [cytosol] + D-Carnitine [periplasm] -> ADP [cytosol] + D-Carnitine [cytosol] + H+ [cytosol] + Phosphate [cytosol] | several | - | proX [WP_060467985_1] and proW [WP_060467986_1] and proV [WP_060467987_1] | -
D-carnitine outward transport (H+ antiport) | D-Carnitine [periplasm] + H+ [periplasm] <-> D-Carnitine [cytosol] + H+ [cytosol] | several | - | - | -
Crotonobetaine transport via ABC system (periplasm) | ATP [cytosol] + H2O [cytosol] + Crotonobetaine [periplasm] -> ADP [cytosol] + Crotonobetaine [cytosol] + H+ [cytosol] + Phosphate [cytosol] | several | - | proX [WP_060467985_1] and proW [WP_060467986_1] and proV [WP_060467987_1] | -
Cronobetaine outward transport (H+ antiport) | Crotonobetaine [periplasm] + H+ [periplasm] <-> Crotonobetaine [cytosol] + H+ [cytosol] | several | - | - | -
L-cysteine export via ABC system (cytoplasm to periplasm) | ATP [cytosol] + L-Cysteine [cytosol] + H2O [cytosol] -> ADP [cytosol] + H+ [cytosol] + Phosphate [cytosol] + L-Cysteine [periplasm] | several | 3.6.3.21 | cydC [WP_060467510_1] and cydD [WP_060467511_1] | -
L-cysteine export via facilitated transport | L-Cysteine [cytosol] -> L-Cysteine [periplasm] | several | - | OCU50_RS01100 [WP_060467015_1] or OCU50_RS17320 [WP_060468963_1] or OCU50_RS19000 [WP_060469249_1] | -
2-dehydro-3-deoxy-D-gluconate transport via proton symport, reversible (periplasm) | 2-Dehydro-3-deoxy-D-gluconate [periplasm] + H+ [periplasm] <-> 2-Dehydro-3-deoxy-D-gluconate [cytosol] + H+ [cytosol] | several | - | - | -
Ethanol reversible transport via diffusion (periplasm) | Ethanol [periplasm] <-> Ethanol [cytosol] | several | - | none (spontaneous) | -
Formaldehyde transport via diffusion (periplasm) | Formaldehyde [periplasm] <-> Formaldehyde [cytosol] | several | - | none (spontaneous) | -
Iron (II) transport via ABC system (GTP) (periplasm) | GTP [cytosol] + H2O [cytosol] + Fe2+ [periplasm] -> Fe2+ [cytosol] + GDP [cytosol] + H+ [cytosol] + Phosphate [cytosol] | several | - | ychF [WP_017056799_1] | -
Iron (III) transport via ABC system (GTP) (periplasm) | GTP [cytosol] + H2O [cytosol] + Fe3+ [periplasm] -> Fe3+ [cytosol] + GDP [cytosol] + H+ [cytosol] + Phosphate [cytosol] | several | - | ychF [WP_017056799_1] | -
Enterochelin transport2 via ABC system periplasm | ATP [cytosol] + Enterochelin [cytosol] + H2O [cytosol] -> ADP [cytosol] + H+ [cytosol] + Phosphate [cytosol] + Enterochelin [periplasm] | several | - | OCU50_RS18380 [WP_060469145_1] | -
Formamide transport | Formamide [cytosol] <-> Formamide [periplasm] | several | - | - | -
D-fructose transport via PEP:Pyr PTS (periplasm) | Phosphoenolpyruvate [cytosol] + D-Fructose [periplasm] -> D-Fructose 1-phosphate [cytosol] + Pyruvate [cytosol] | several | - | (OCU50_RS03680 [WP_004734263_1] and OCU50_RS16225 [WP_060469567_1] and fruB [WP_060469569_1]) or (OCU50_RS03680 [WP_004734263_1] and ptsI [WP_060468287_1] and OCU50_RS16225 [WP_060469567_1] and fruB [WP_060469569_1]) | -
Fumarate transport via proton symport (3 H) (periplasm) | Fumarate [periplasm] + 3 H+ [periplasm] -> Fumarate [cytosol] + 3 H+ [cytosol] | several | - | OCU50_RS17505 [WP_017054893_1] or dcuC [WP_017058198_1] or OCU50_RS13310 [WP_060468777_1] | -
Succinate:fumarate antiporter (periplasm) | Succinate [cytosol] + Fumarate [periplasm] <-> Fumarate [cytosol] + Succinate [periplasm] | several | - | OCU50_RS17505 [WP_017054893_1] or dcuC [WP_017058198_1] or OCU50_RS13310 [WP_060468777_1] | -
Succintate transport via proton symport (3 H) (periplasm) | 3 H+ [periplasm] + Succinate [periplasm] -> 3 H+ [cytosol] + Succinate [cytosol] | several | - | OCU50_RS17505 [WP_017054893_1] or OCU50_RS13310 [WP_060468777_1] | -
Sn-glycerol-3-phosphocholine transport via ABC system (periplasm) | ATP [cytosol] + H2O [cytosol] + Sn-Glycero-3-phosphocholine [periplasm] -> ADP [cytosol] + Sn-Glycero-3-phosphocholine [cytosol] + H+ [cytosol] + Phosphate [cytosol] | several | - | ugpC [WP_060469431_1] and ugpE [WP_060469432_1] and OCU50_RS17030 [WP_060469433_1] and OCU50_RS17025 [WP_060469434_1] | -
Sn-glycerol-3-phosphoethanolamine transport via ABC system (periplasm) | ATP [cytosol] + H2O [cytosol] + Sn-Glycero-3-phosphoethanolamine [periplasm] -> ADP [cytosol] + Sn-Glycero-3-phosphoethanolamine [cytosol] + H+ [cytosol] + Phosphate [cytosol] | several | - | ugpC [WP_060469431_1] and ugpE [WP_060469432_1] and OCU50_RS17030 [WP_060469433_1] and OCU50_RS17025 [WP_060469434_1] | -
Sn-glycerol-3-phosphoglycerol transport via ABC system (periplasm) | ATP [cytosol] + H2O [cytosol] + Glycerophosphoglycerol [periplasm] -> ADP [cytosol] + Glycerophosphoglycerol [cytosol] + H+ [cytosol] + Phosphate [cytosol] | several | - | ugpC [WP_060469431_1] and ugpE [WP_060469432_1] and OCU50_RS17030 [WP_060469433_1] and OCU50_RS17025 [WP_060469434_1] | -
Sn-glycerol-3-phosphoethanolamine transport via ABC system (periplasm) | ATP [cytosol] + H2O [cytosol] + Sn-Glycero-3-phospho-1-inositol [periplasm] -> ADP [cytosol] + Sn-Glycero-3-phospho-1-inositol [cytosol] + H+ [cytosol] + Phosphate [cytosol] | several | - | ugpC [WP_060469431_1] and ugpE [WP_060469432_1] and OCU50_RS17030 [WP_060469433_1] and OCU50_RS17025 [WP_060469434_1] | -
Sn-glycerol-3-phosphoserine transport via ABC system (periplasm) | ATP [cytosol] + H2O [cytosol] + Glycerophosphoserine [periplasm] -> ADP [cytosol] + Glycerophosphoserine [cytosol] + H+ [cytosol] + Phosphate [cytosol] | several | - | ugpC [WP_060469431_1] and ugpE [WP_060469432_1] and OCU50_RS17030 [WP_060469433_1] and OCU50_RS17025 [WP_060469434_1] | -
D-galactose transport in via proton symport (periplasm) | D-Galactose [periplasm] + H+ [periplasm] -> D-Galactose [cytosol] + H+ [cytosol] | several | - | - | -
Galactitol transport via PEP:Pyr PTS (periplasm) | Phosphoenolpyruvate [cytosol] + Galactitol [periplasm] -> Galactitol 1-phosphate [cytosol] + Pyruvate [cytosol] | several | - | - | -
D-glucose transport via ABC system (periplasm) | ATP [cytosol] + H2O [cytosol] + D-Glucose [periplasm] -> ADP [cytosol] + D-Glucose [cytosol] + H+ [cytosol] + Phosphate [cytosol] | several | 3.6.3.17 | OCU50_RS09885 [WP_060468180_1] and OCU50_RS09890 [WP_060468181_1] and OCU50_RS09895 [WP_060468182_1] and OCU50_RS09900 [WP_060468183_1] | -
D-gluconate transport via proton symport, reversible (periplasm) | D-Gluconate [periplasm] + H+ [periplasm] <-> D-Gluconate [cytosol] + H+ [cytosol] | several | - | OCU50_RS18930 [WP_060469236_1] | -
D-glucose transport via PEP:Pyr PTS (periplasm) | Phosphoenolpyruvate [cytosol] + D-Glucose [periplasm] -> D-Glucose 6-phosphate [cytosol] + Pyruvate [cytosol] | several | - | (OCU50_RS03680 [WP_004734263_1] and crr [WP_004737851_1]) or (OCU50_RS03680 [WP_004734263_1] and crr [WP_004737851_1] and ptsG [WP_017054993_1]) or (OCU50_RS03680 [WP_004734263_1] and crr [WP_004737851_1] and ptsG [WP_017054993_1] and ptsI [WP_060468287_1]) | -
L-glutamate transport via ABC system (periplasm) | ATP [cytosol] + H2O [cytosol] + L-Glutamate [periplasm] -> ADP [cytosol] + L-Glutamate [cytosol] + H+ [cytosol] + Phosphate [cytosol] | several | 3.6.3.21 | OCU50_RS06185 [WP_046224342_1] and OCU50_RS06175 [WP_060467627_1] and OCU50_RS06180 [WP_060467628_1] and OCU50_RS06190 [WP_060467629_1] | -
L-glutamate transport via proton symport, reversible (periplasm) | L-Glutamate [periplasm] + H+ [periplasm] <-> L-Glutamate [cytosol] + H+ [cytosol] | several | - | OCU50_RS14810 [WP_060466704_1] or WP_060467448.1 | -
Na+/glutamate symport (periplasm) | L-Glutamate [periplasm] + Sodium [periplasm] -> L-Glutamate [cytosol] + Sodium [cytosol] | several | - | gltS [WP_060469077_1] | -
Glyceraldehyde facilitated diffusion (periplasm) | D-Glyceraldehyde [periplasm] <-> D-Glyceraldehyde [cytosol] | several | - | OCU50_RS18850 [WP_060469222_1] | -
Glycine betaine transport via ABC system (periplasm) | ATP [cytosol] + H2O [cytosol] + Glycine betaine [periplasm] -> ADP [cytosol] + Glycine betaine [cytosol] + H+ [cytosol] + Phosphate [cytosol] | several | - | choW [WP_029627173_1] and OCU50_RS18630 [WP_060469185_1] and choV [WP_060469186_1] | -
Sn-Glycerol 2-phosphate transport via ABC system (periplasm) | ATP [cytosol] + H2O [cytosol] + Glycerol 2-phosphate [periplasm] -> ADP [cytosol] + Glycerol 2-phosphate [cytosol] + H+ [cytosol] + Phosphate [cytosol] | several | - | ugpC [WP_060469431_1] and ugpE [WP_060469432_1] and OCU50_RS17030 [WP_060469433_1] and OCU50_RS17025 [WP_060469434_1] | -
Sn-Glycerol 3-phosphate transport via ABC system (periplasm) | ATP [cytosol] + H2O [cytosol] + Glycerol 3-phosphate [periplasm] -> ADP [cytosol] + Glycerol 3-phosphate [cytosol] + H+ [cytosol] + Phosphate [cytosol] | several | 3.6.3.20 | ugpC [WP_060469431_1] and ugpE [WP_060469432_1] and OCU50_RS17030 [WP_060469433_1] and OCU50_RS17025 [WP_060469434_1] | -
Glycerol-3-phosphate : phosphate antiporter (periplasm) | Phosphate [cytosol] + Glycerol 3-phosphate [periplasm] -> Glycerol 3-phosphate [cytosol] + Phosphate [periplasm] | several | - | glpT [WP_060466986_1] | -
Glycerol transport via channel (periplasm) | Glycerol [cytosol] <-> Glycerol [periplasm] | several | - | OCU50_RS18850 [WP_060469222_1] (can also be spontaneous) | -
Glycine transport in via sodium symport (periplasm) | Glycine [periplasm] + Sodium [periplasm] -> Glycine [cytosol] + Sodium [cytosol] | several | - | OCU50_RS02370 [WP_060467235_1] | -
Glutathione export via ABC system (cytoplasm to periplasm) | ATP [cytosol] + Reduced glutathione [cytosol] + H2O [cytosol] -> ADP [cytosol] + H+ [cytosol] + Phosphate [cytosol] + Reduced glutathione [periplasm] | several | - | cydC [WP_060467510_1] and cydD [WP_060467511_1] | -
Bicarbonate transport (Na/HCO3 cotransport periplasme) | Sodium [periplasm] + Bicarbonate [periplasm] -> Bicarbonate [cytosol] + Sodium [cytosol] | several | - | WP_063124281.1 | -
H2O transport via diffusion (periplasm) | H2O [periplasm] <-> H2O [cytosol] | several | - | none (spontaneous) | -
H2s transport (periplasm) | Hydrogen sulfide [cytosol] -> Hydrogen sulfide [periplasm] | several | - | none (spontaneous) | -
Hydrogen transport diffusion (periplasm) | H2 [periplasm] <-> H2 [cytosol] | several | - | none (spontaneous) | -
Hexanoate transport via proton symport, reversible (periplasm) | H+ [periplasm] + Hexanoate (n-C6:0) [periplasm] <-> H+ [cytosol] + Hexanoate (n-C6:0) [cytosol] | several | - | - | -
L-histidine transport via ABC system (periplasm) | ATP [cytosol] + H2O [cytosol] + L-Histidine [periplasm] -> ADP [cytosol] + H+ [cytosol] + L-Histidine [cytosol] + Phosphate [cytosol] | several | 3.6.3.21 | OCU50_RS06185 [WP_046224342_1] and OCU50_RS06175 [WP_060467627_1] and OCU50_RS06180 [WP_060467628_1] and OCU50_RS06190 [WP_060467629_1] | -
L-homoserineserine efflux via proton symport | L-Homoserine [cytosol] + H+ [periplasm] -> H+ [cytosol] + L-Homoserine [periplasm] | several | - | rhtB [WP_046224935_1] | -
L-isoleucine transport via ABC system (periplasm) | ATP [cytosol] + H2O [cytosol] + L-Isoleucine [periplasm] -> ADP [cytosol] + H+ [cytosol] + L-Isoleucine [cytosol] + Phosphate [cytosol] | several | - | OCU50_RS06185 [WP_046224342_1] and OCU50_RS06175 [WP_060467627_1] and OCU50_RS06180 [WP_060467628_1] and OCU50_RS06190 [WP_060467629_1] | -
L-isoleucine reversible transport via proton symport (periplasm) | H+ [periplasm] + L-Isoleucine [periplasm] <-> H+ [cytosol] + L-Isoleucine [cytosol] | several | - | brnQ [WP_060467193_1] | -
Indole transport via proton symport, irreversible (periplasm) | H+ [cytosol] + Indole [cytosol] -> H+ [periplasm] + Indole [periplasm] | several | - | OCU50_RS19810 [WP_060469382_1] or (OCU50_RS19810 [WP_060469382_1] and OCU50_RS19815 [WP_060469383_1]) or (tolC [WP_060467145_1] and OCU50_RS19810 [WP_060469382_1] and OCU50_RS19815 [WP_060469383_1]) | -
Na+/myo-inositol symporter (periplasm) | Myo-Inositol [periplasm] + Sodium [periplasm] -> Myo-Inositol [cytosol] + Sodium [cytosol] | several | - | OCU50_RS02560 [WP_060467215_1] | -
KDO(2)-lipid IV A transport via ABC system (periplasm) | ATP [cytosol] + H2O [cytosol] + KDO(2)-lipid IV(A) [cytosol] -> ADP [cytosol] + H+ [cytosol] + Phosphate [cytosol] + KDO(2)-lipid IV(A) [periplasm] | several | - | OCU50_RS07000 [WP_060467726_1] or msbA [WP_060468053_1] | -
L-alanyl-D-glutamate transport in via proton symport (periplasm) | L-alanine-D-glutamate [periplasm] + H+ [periplasm] -> L-alanine-D-glutamate [cytosol] + H+ [cytosol] | several | - | OCU50_RS03810 [WP_060468267_1] | -
L-alanyl-L-glutamate transport in via proton symport (periplasm) | L-alanine-L-glutamate [periplasm] + H+ [periplasm] -> L-alanine-L-glutamate [cytosol] + H+ [cytosol] | several | - | OCU50_RS03810 [WP_060468267_1] | -
L-leucine transport via ABC system (periplasm) | ATP [cytosol] + H2O [cytosol] + L-Leucine [periplasm] -> ADP [cytosol] + H+ [cytosol] + L-Leucine [cytosol] + Phosphate [cytosol] | several | - | OCU50_RS06185 [WP_046224342_1] and OCU50_RS06175 [WP_060467627_1] and OCU50_RS06180 [WP_060467628_1] and OCU50_RS06190 [WP_060467629_1] | -
L-leucine reversible transport via proton symport (periplasm) | H+ [periplasm] + L-Leucine [periplasm] <-> H+ [cytosol] + L-Leucine [cytosol] | several | - | brnQ [WP_060467193_1] | -
L-lactate reversible transport via proton symport (periplasm) | H+ [periplasm] + L-Lactate [periplasm] <-> H+ [cytosol] + L-Lactate [cytosol] | several | - | - | -
Malate transport via proton symport (3 H) (periplasm) | 3 H+ [periplasm] + L-Malate [periplasm] -> 3 H+ [cytosol] + L-Malate [cytosol] | several | - | OCU50_RS17505 [WP_017054893_1] or OCU50_RS13310 [WP_060468777_1] | -
Maltose transport via ABC system (periplasm) | ATP [cytosol] + H2O [cytosol] + Maltose [periplasm] -> ADP [cytosol] + H+ [cytosol] + Maltose [cytosol] + Phosphate [cytosol] | several | 3.6.3.19 | malG [WP_050632832_1] and malK [WP_060469297_1] and malE [WP_060469298_1] and malF [WP_060469299_1] | -
Maltohexaose transport via ABC system (periplasm) | ATP [cytosol] + H2O [cytosol] + Maltohexaose [periplasm] -> ADP [cytosol] + H+ [cytosol] + Maltohexaose [cytosol] + Phosphate [cytosol] | several | - | malG [WP_050632832_1] and malK [WP_060469297_1] and malE [WP_060469298_1] and malF [WP_060469299_1] | -
Maltopentaose transport via ABC system (periplasm) | ATP [cytosol] + H2O [cytosol] + Maltopentaose [periplasm] -> ADP [cytosol] + H+ [cytosol] + Maltopentaose [cytosol] + Phosphate [cytosol] | several | - | malG [WP_050632832_1] and malK [WP_060469297_1] and malE [WP_060469298_1] and malF [WP_060469299_1] | -
Maltotriose transport via ABC system (periplasm) | ATP [cytosol] + H2O [cytosol] + Maltotriose [periplasm] -> ADP [cytosol] + H+ [cytosol] + Maltotriose [cytosol] + Phosphate [cytosol] | several | 3.6.3 | malG [WP_050632832_1] and malK [WP_060469297_1] and malE [WP_060469298_1] and malF [WP_060469299_1] | -
Maltotetraose transport via ABC system (periplasm) | ATP [cytosol] + H2O [cytosol] + Maltotetraose [periplasm] -> ADP [cytosol] + H+ [cytosol] + Maltotetraose [cytosol] + Phosphate [cytosol] | several | 3.6.3 | malG [WP_050632832_1] and malK [WP_060469297_1] and malE [WP_060469298_1] and malF [WP_060469299_1] | -
Melibiose transport in via antiport (periplasm) | Melibiose [cytosol] + H+ [periplasm] -> H+ [cytosol] + Melibiose [periplasm] | several | - | OCU50_RS18100 [WP_060469094_1] | -
Methanol reversible transport via diffusion (periplasm) | Methanol [periplasm] <-> Methanol [cytosol] | several | - | none (spontaneous) | -
L-methionine transport via ABC system (periplasm) | ATP [cytosol] + H2O [cytosol] + L-Methionine [periplasm] -> ADP [cytosol] + H+ [cytosol] + L-Methionine [cytosol] + Phosphate [cytosol] | several | - | (metN [WP_017056277_1] and OCU50_RS03225 [WP_017060764_1]) or (metN [WP_017056277_1] and OCU50_RS03225 [WP_017060764_1] and metQ [WP_060468352_1]) or (OCU50_RS06185 [WP_046224342_1] and OCU50_RS06175 [WP_060467627_1] and OCU50_RS06180 [WP_060467628_1] and OCU50_RS06190 [WP_060467629_1]) | -
Mannitol transport via PEP:Pyr PTS (periplasm) | Phosphoenolpyruvate [cytosol] + D-Mannitol [periplasm] -> D-Mannitol 1-phosphate [cytosol] + Pyruvate [cytosol] | several | - | (OCU50_RS03680 [WP_004734263_1] and OCU50_RS17960 [WP_060469072_1]) or (OCU50_RS03680 [WP_004734263_1] and ptsI [WP_060468287_1] and OCU50_RS17960 [WP_060469072_1]) | -